Clusters of the STRING functional association network
Organism: Oryza meridionalis

Mixed, incl. Etioplast membrane, and Domain with 2 conserved Trp (W) residues: A0A0E0CS03, A0A0E0CZ80, A0A0E0DL17, A0A0E0EGV6, A0A0E0FAP2, A0A0E0FCS6
Mixed, incl. Cyclin-dependent protein kinase inhibitor SMR, and The RING-variant domain is a C4HC3 zinc-finger like motif found in a number of cellular and viral proteins. Some of these proteins have been shown both in vivo and in vitro to have ubiquitin E3 ligase activity.: A0A0E0C1E0, A0A0E0CGD8, A0A0E0D1S4, A0A0E0D8W3, A0A0E0E2M0, A0A0E0EED9, A0A0E0EZ12
Mixed, incl. Proanthocyanidin biosynthetic process, and Bet v I/Major latex protein: A0A0E0DLG2, A0A0E0E927, A0A0E0EIS1, A0A0E0EKZ3, A0A0E0FEC8
Mixed, incl. Phosphatidylglycerol metabolic process, and Mitochondrial carrier protein Mtm1-like: A0A0E0BZ85, A0A0E0CSD3, A0A0E0D3B3, A0A0E0D859, A0A0E0D8G4, A0A0E0DPD5, A0A0E0DX26, A0A0E0DZ18, A0A0E0E4A4, A0A0E0EAY3, A0A0E0EGP5, A0A0E0EL83, A0A0E0F2F0, A0A0E0F6I0, A0A0E0FED7
Mitochondrial carrier protein Mtm1-like, and Synthesis of PG: A0A0E0BZ85, A0A0E0D3B3, A0A0E0D859, A0A0E0DX26, A0A0E0EL83
Mixed, incl. HCO3- transporter family, and EGF domain, unclasssified subfamily: A0A0E0CSD3, A0A0E0E4A4, A0A0E0EAY3, A0A0E0F2F0, A0A0E0FED7
Mixed, incl. Multicopper oxidase, and Response to nitrate: A0A0E0BWD7, A0A0E0BZL5, A0A0E0C193, A0A0E0C3E5, A0A0E0C541, A0A0E0C8M6, A0A0E0CA68, A0A0E0CAC6, A0A0E0CCQ7, A0A0E0CCY9, A0A0E0CCZ0, A0A0E0CDT8, A0A0E0CDT9, A0A0E0CGM6, A0A0E0CHG0, A0A0E0CJB8, A0A0E0CMT6, A0A0E0CNJ1, A0A0E0CPY3, A0A0E0CRJ6, A0A0E0CY32, A0A0E0CYN8, A0A0E0CZ98, A0A0E0D1N2, A0A0E0D1Q3, A0A0E0DDG2, A0A0E0DLL3, A0A0E0DLL8, A0A0E0DRL1, A0A0E0DSG3, A0A0E0DSG5, A0A0E0DTL1, A0A0E0DVC3, A0A0E0E204, A0A0E0E2V1, A0A0E0E3M4, A0A0E0E3V5, A0A0E0E5C0, A0A0E0E701, A0A0E0E947, A0A0E0EC03, A0A0E0EI04, A0A0E0EMJ4, A0A0E0EMM0, A0A0E0EV32, A0A0E0EWW0, A0A0E0EYQ5, A0A0E0EZR0, A0A0E0F1G0, A0A0E0F1G2, A0A0E0F4H4, A0A0E0F7Z8, A0A0E0FAZ2, A0A0E0FAZ8, A0A0E0FB01, A0A0E0FD88
Mixed, incl. Multicopper oxidase, and Heme oxidation: A0A0E0BZL5, A0A0E0C193, A0A0E0C3E5, A0A0E0C541, A0A0E0C8M6, A0A0E0CA68, A0A0E0CAC6, A0A0E0CCQ7, A0A0E0CCY9, A0A0E0CCZ0, A0A0E0CDT8, A0A0E0CDT9, A0A0E0CGM6, A0A0E0CHG0, A0A0E0CJB8, A0A0E0CMT6, A0A0E0CPY3, A0A0E0CRJ6, A0A0E0CY32, A0A0E0CYN8, A0A0E0CZ98, A0A0E0D1N2, A0A0E0D1Q3, A0A0E0DLL3, A0A0E0DLL8, A0A0E0DSG3, A0A0E0DSG5, A0A0E0DTL1, A0A0E0DVC3, A0A0E0E204, A0A0E0E2V1, A0A0E0E3M4, A0A0E0E5C0, A0A0E0E701, A0A0E0E947, A0A0E0EC03, A0A0E0EI04, A0A0E0EMJ4, A0A0E0EMM0, A0A0E0EWW0, A0A0E0EZR0, A0A0E0F1G0, A0A0E0F4H4, A0A0E0F7Z8, A0A0E0FAZ2, A0A0E0FAZ8, A0A0E0FB01, A0A0E0FD88
Mixed, incl. Multicopper oxidase, and Heme oxidation: A0A0E0BZL5, A0A0E0C193, A0A0E0C3E5, A0A0E0C541, A0A0E0C8M6, A0A0E0CA68, A0A0E0CAC6, A0A0E0CCQ7, A0A0E0CCY9, A0A0E0CCZ0, A0A0E0CDT8, A0A0E0CDT9, A0A0E0CHG0, A0A0E0CJB8, A0A0E0CMT6, A0A0E0CPY3, A0A0E0CRJ6, A0A0E0CY32, A0A0E0CZ98, A0A0E0D1N2, A0A0E0D1Q3, A0A0E0DLL3, A0A0E0DLL8, A0A0E0DSG3, A0A0E0DSG5, A0A0E0DTL1, A0A0E0DVC3, A0A0E0E204, A0A0E0E2V1, A0A0E0E3M4, A0A0E0E5C0, A0A0E0EC03, A0A0E0EI04, A0A0E0EMM0, A0A0E0EWW0, A0A0E0EZR0, A0A0E0F1G0, A0A0E0F4H4, A0A0E0F7Z8, A0A0E0FAZ2, A0A0E0FB01, A0A0E0FD88
Multicopper oxidase, and Nitrate transporter: A0A0E0BZL5, A0A0E0C193, A0A0E0C3E5, A0A0E0C541, A0A0E0CAC6, A0A0E0CDT8, A0A0E0CDT9, A0A0E0CHG0, A0A0E0CJB8, A0A0E0CMT6, A0A0E0CPY3, A0A0E0CRJ6, A0A0E0CY32, A0A0E0CZ98, A0A0E0D1N2, A0A0E0DLL3, A0A0E0DSG5, A0A0E0DVC3, A0A0E0E2V1, A0A0E0E5C0, A0A0E0EC03, A0A0E0EI04, A0A0E0EMM0, A0A0E0EWW0, A0A0E0EZR0, A0A0E0F4H4, A0A0E0F7Z8, A0A0E0FAZ2, A0A0E0FB01, A0A0E0FD88
Multicopper oxidase, and Ferroportin-1: A0A0E0BZL5, A0A0E0C541, A0A0E0CAC6, A0A0E0CJB8, A0A0E0CPY3, A0A0E0CY32, A0A0E0D1N2, A0A0E0DLL3, A0A0E0DSG5, A0A0E0E2V1, A0A0E0E5C0, A0A0E0EC03, A0A0E0EI04, A0A0E0EMM0, A0A0E0EWW0, A0A0E0F4H4, A0A0E0F7Z8, A0A0E0FB01, A0A0E0FD88
Ferroportin-1, and Multicopper oxidase: A0A0E0D1N2, A0A0E0DLL3, A0A0E0E2V1, A0A0E0E5C0, A0A0E0EI04, A0A0E0EMM0, A0A0E0EWW0, A0A0E0F4H4, A0A0E0F7Z8, A0A0E0FB01, A0A0E0FD88
Mixed, incl. Ferroportin-1, and Ascorbate oxidase homologue, first cupredoxin domain: A0A0E0D1N2, A0A0E0E2V1, A0A0E0E5C0, A0A0E0EWW0, A0A0E0F7Z8, A0A0E0FD88
Mixed, incl. Tubulin, and Microtubule plus-end binding: A0A0E0BZG5, A0A0E0C0W9, A0A0E0C4Q3, A0A0E0C970, A0A0E0C9H3, A0A0E0CG70, A0A0E0CGH1, A0A0E0CHC4, A0A0E0CKI9, A0A0E0CRT0, A0A0E0CT28, A0A0E0CTP1, A0A0E0CVB2, A0A0E0D489, A0A0E0D5Z1, A0A0E0D7P6, A0A0E0DJ07, A0A0E0DND0, A0A0E0DRD9, A0A0E0E1K3, A0A0E0E4Q9, A0A0E0E4U5, A0A0E0E582, A0A0E0EDG9, A0A0E0EFG8, A0A0E0ETQ0, A0A0E0EZI9, A0A0E0F499
Laccase, and Pectinesterase, Tyr active site: A0A0E0BZL5, A0A0E0C541, A0A0E0CAC6, A0A0E0CJB8, A0A0E0CPY3, A0A0E0EC03
Nitrate transporter, and Laccase, third cupredoxin domain: A0A0E0C193, A0A0E0C3E5, A0A0E0CDT8, A0A0E0CDT9, A0A0E0CHG0, A0A0E0CMT6, A0A0E0CRJ6, A0A0E0CZ98, A0A0E0DVC3, A0A0E0EZR0, A0A0E0FAZ2
Nitrate transporter, and High-affinity nitrate transporter: A0A0E0C3E5, A0A0E0CDT8, A0A0E0CDT9, A0A0E0CHG0, A0A0E0CMT6, A0A0E0DVC3
Tubulin, and Microtubule plus-end binding: A0A0E0C9H3, A0A0E0CG70, A0A0E0CHC4, A0A0E0CKI9, A0A0E0CRT0, A0A0E0CTP1, A0A0E0CVB2, A0A0E0D489, A0A0E0D5Z1, A0A0E0D7P6, A0A0E0DJ07, A0A0E0DND0, A0A0E0DRD9, A0A0E0E4Q9, A0A0E0E4U5, A0A0E0E582, A0A0E0EDG9, A0A0E0EZI9, A0A0E0F499
Heme oxidation, and Ferredoxin-dependent bilin reductase: A0A0E0C8M6, A0A0E0CCY9, A0A0E0CCZ0, A0A0E0D1Q3, A0A0E0DTL1, A0A0E0E204, A0A0E0E3M4, A0A0E0F1G0
Tubulin, and Microtubule plus-end binding: A0A0E0C9H3, A0A0E0CG70, A0A0E0CHC4, A0A0E0CRT0, A0A0E0CTP1, A0A0E0D489, A0A0E0D5Z1, A0A0E0DJ07, A0A0E0DRD9, A0A0E0E4Q9, A0A0E0E4U5, A0A0E0EDG9, A0A0E0EZI9, A0A0E0F499
Tubulin, and Microtubule plus end polymerase: A0A0E0C9H3, A0A0E0CG70, A0A0E0CHC4, A0A0E0D489, A0A0E0EDG9, A0A0E0EZI9, A0A0E0F499
Mixed, incl. Trypsin-like peptidase domain: A0A0E0C3G8, A0A0E0DLY2, A0A0E0DLY3, A0A0E0F0S7, A0A0E0F7S2
Ammonium/urea transporter, and Nitrogen regulatory PII-like, alpha/beta: A0A0E0C9U4, A0A0E0CAW2, A0A0E0CNJ2, A0A0E0CNJ5, A0A0E0D4Q3, A0A0E0D6U2, A0A0E0D9B2, A0A0E0DG08, A0A0E0DLN3, A0A0E0DSR5, A0A0E0F0V0, A0A0E0F1E6, A0A0E0F1H5, A0A0E0F3Y6, A0A0E0FEN7
Ammonium/urea transporter: A0A0E0CNJ2, A0A0E0D6U2, A0A0E0DG08, A0A0E0DLN3, A0A0E0F1H5
Mixed, incl. Ammonium transporter, and Phloem transport: A0A0E0CNJ5, A0A0E0D4Q3, A0A0E0DSR5, A0A0E0F0V0, A0A0E0F3Y6, A0A0E0FEN7
Mostly uncharacterized, incl. Vitamin transport, and Transcription repressor OFP17: A0A0E0BVU4, A0A0E0BZ55, A0A0E0C9G8, A0A0E0CA24, A0A0E0CES2, A0A0E0CHE2, A0A0E0CIP9, A0A0E0CKX2, A0A0E0CMR1, A0A0E0CPW0, A0A0E0CRL2, A0A0E0CRQ1, A0A0E0CVE2, A0A0E0CXE0, A0A0E0D3H5, A0A0E0D684, A0A0E0D6S1, A0A0E0D764, A0A0E0D7J6, A0A0E0DDD1, A0A0E0DEW0, A0A0E0DF44, A0A0E0DQ06, A0A0E0DQT1, A0A0E0DQW8, A0A0E0DSP7, A0A0E0DU23, A0A0E0DUB5, A0A0E0DZS1, A0A0E0DZS2, A0A0E0E2F0, A0A0E0E3K9, A0A0E0E3Q3, A0A0E0EAH6, A0A0E0EBI3, A0A0E0EJP5, A0A0E0EL87, A0A0E0EU50, A0A0E0EV48, A0A0E0EW95, A0A0E0EXW9, A0A0E0F204, A0A0E0F4U0, A0A0E0F6D1, A0A0E0FC07, A0A0E0FCE8, A0A0E0FD30, A0A0E0FE29
Mostly uncharacterized, incl. Vitamin transport, and Transcription repressor OFP17: A0A0E0BVU4, A0A0E0BZ55, A0A0E0C9G8, A0A0E0CA24, A0A0E0CES2, A0A0E0CHE2, A0A0E0CIP9, A0A0E0CKX2, A0A0E0CMR1, A0A0E0CRL2, A0A0E0CRQ1, A0A0E0CVE2, A0A0E0D684, A0A0E0D764, A0A0E0DDD1, A0A0E0DEW0, A0A0E0DF44, A0A0E0DQ06, A0A0E0DQT1, A0A0E0DQW8, A0A0E0DSP7, A0A0E0DU23, A0A0E0DUB5, A0A0E0DZS1, A0A0E0DZS2, A0A0E0E2F0, A0A0E0E3K9, A0A0E0E3Q3, A0A0E0EAH6, A0A0E0EBI3, A0A0E0EV48, A0A0E0EW95, A0A0E0EXW9, A0A0E0F204, A0A0E0F4U0, A0A0E0F6D1, A0A0E0FC07, A0A0E0FCE8, A0A0E0FE29
Mostly uncharacterized, incl. Vitamin transport, and Transcription repressor OFP17: A0A0E0BVU4, A0A0E0C9G8, A0A0E0CA24, A0A0E0CES2, A0A0E0CHE2, A0A0E0CKX2, A0A0E0CMR1, A0A0E0CRL2, A0A0E0CVE2, A0A0E0D764, A0A0E0DDD1, A0A0E0DEW0, A0A0E0DF44, A0A0E0DQ06, A0A0E0DQT1, A0A0E0DQW8, A0A0E0DU23, A0A0E0DUB5, A0A0E0DZS1, A0A0E0DZS2, A0A0E0E3K9, A0A0E0E3Q3, A0A0E0EAH6, A0A0E0EBI3, A0A0E0EV48, A0A0E0EW95, A0A0E0F204, A0A0E0F4U0, A0A0E0F6D1, A0A0E0FC07, A0A0E0FE29
Mixed, incl. Transcription repressor OFP17, and Protein WVD2-like 5/6: A0A0E0CA24, A0A0E0CHE2, A0A0E0CKX2, A0A0E0CRL2, A0A0E0D764, A0A0E0DDD1, A0A0E0DEW0, A0A0E0DQ06, A0A0E0DQW8, A0A0E0DUB5, A0A0E0E3Q3, A0A0E0EAH6, A0A0E0EBI3, A0A0E0EV48, A0A0E0F204, A0A0E0FE29
Mixed, incl. Transcription repressor OFP17, and Protein WVD2-like 5/6: A0A0E0CA24, A0A0E0CHE2, A0A0E0CKX2, A0A0E0CRL2, A0A0E0D764, A0A0E0DDD1, A0A0E0DEW0, A0A0E0DQ06, A0A0E0E3Q3, A0A0E0F204
Mixed, incl. Transcription repressor OFP17, and Protein SOSEKI, magnoliopsida: A0A0E0CA24, A0A0E0CKX2, A0A0E0CRL2, A0A0E0D764, A0A0E0F204
Mixed, incl. Vitamin transport, and mRNA stabilization: A0A0E0BVU4, A0A0E0C9G8, A0A0E0CES2, A0A0E0CMR1, A0A0E0DF44, A0A0E0DU23, A0A0E0E3K9, A0A0E0EW95, A0A0E0F4U0, A0A0E0F6D1
Mixed, incl. Protein EXECUTER 1/2, and Stromal side of plastid thylakoid membrane: A0A0E0BVU4, A0A0E0CES2, A0A0E0DU23, A0A0E0E3K9, A0A0E0F6D1
Mixed, incl. EPIDERMAL PATTERNING FACTOR-like protein, and O-acetyltransferase activity: A0A0E0BZ55, A0A0E0CRQ1, A0A0E0DSP7, A0A0E0E2F0, A0A0E0EXW9
Mixed, incl. Nuclear pore outer ring, and Nuclear pore organization: A0A0E0CPW0, A0A0E0CXE0, A0A0E0D6S1, A0A0E0EJP5, A0A0E0EL87, A0A0E0FD30
Mixed, incl. Protein TIC110, chloroplastic, and Neurobeachin, alpha-solenoid region: A0A0E0C6N3, A0A0E0CBM4, A0A0E0CTK3, A0A0E0DG07, A0A0E0E5B9, A0A0E0EA88, A0A0E0ESG1, A0A0E0EZA0, A0A0E0F630, A0A0E0F633
Mixed, incl. Neurobeachin, alpha-solenoid region, and Etioplast membrane: A0A0E0C6N3, A0A0E0CTK3, A0A0E0E5B9, A0A0E0F630, A0A0E0F633
Mixed, incl. Regulation of hemopoiesis, and FCS-Like Zinc finger 12/13/14: A0A0E0BZ09, A0A0E0C2N1, A0A0E0CGF9, A0A0E0CWD9, A0A0E0DHW3, A0A0E0E7Z0
Mostly uncharacterized, incl. Protein of unknown function DUF3754, and Mono-/di-acylglycerol lipase, N-terminal: A0A0E0C131, A0A0E0C4M0, A0A0E0C677, A0A0E0CFM0, A0A0E0CPG6, A0A0E0CVG1, A0A0E0D6N7, A0A0E0DVG8, A0A0E0DZS7, A0A0E0E1G5, A0A0E0EIU8, A0A0E0EXQ9, A0A0E0FDP1
Mixed, incl. Protein of unknown function DUF3754, and Leucine Rich repeat: A0A0E0CFM0, A0A0E0CPG6, A0A0E0D6N7, A0A0E0DVG8, A0A0E0DZS7, A0A0E0EIU8, A0A0E0EXQ9
